MapMan bin: Protein homeostasis > ubiquitin-proteasome system > ubiquitin-fold protein deconjugation > RUB deconjugation > COP9 signalosome complex > component CSN4
Species: Chenopodium quinoa
Database: MapMan bin assignment (MapMan store resource 546)
Identifier: 19.2.3.3.1.4
Parent bin: Protein homeostasis > ubiquitin-proteasome system > ubiquitin-fold protein deconjugation > RUB deconjugation > COP9 signalosome complex

Genes assigned to this bin (2):
- aur62014895-ra
- aur62031100-ra
